KBase model GCF_000006175.1: Peptidoglycan biosynthesis
Organism: Methanococcus voltae A3
6 reactions and 3 genes.
The model file names no subsystems; reactions are grouped by the subsystem or pathway that their identifiers have in BiGG, VMH, KEGG or MetaCyc, so a group may be only a fragment of its pathway.

1. Undecaprenyl-diphospho-N-acetylmuramoyl-(N-acetylglucosamine)-L-alanyl-gamma-D-glutamyl-L-lysyl-D-alanyl-D-alanine:ammonia ligase (ADP-forming) (rxn03407_c0), EC 6.3.5.-
   ATP + NH3 + Undecaprenyl-diphospho-N-acetylmuramoyl-(N-acetylglucosamine)-L-alanyl-gamma-D-glutamyl-L-lysyl-D-alanyl-D-alanine => ADP + Phosphate + H+ + Undecaprenyl-diphospho-N-acetylmuramoyl-(N-acetylglucosamine)-L-alanyl-D-isoglutaminyl-L-lysyl-D-alanyl-D-alanine  (cytosol)
   Genes: MVOL_RS04125
   KEGG R05030

2. Undecaprenyl-diphosphate phosphohydrolase (rxn03901_c0), EC 3.6.1.27
   H2O + Bactoprenyl diphosphate => Phosphate + 2 H+ + Undecaprenylphosphate  (cytosol)
   Genes: MVOL_RS00800
   KEGG R05627

3. UDPMurAc(oyl-L-Ala-D-gamma-Glu-L-Lys-D-Ala-D-Ala):undecaprenyl-phosphate phospho-N-acetylmuramoyl-pentapeptide-transferase (rxn03903_c0), EC 2.7.8.13
   Undecaprenylphosphate + UDPMurAc(oyl-L-Ala-D-gamma-Glu-L-Lys-D-Ala-D-Ala) <=> UMP + MurAc(oyl-L-Ala-D-gamma-Glu-L-Lys-D-Ala-D-Ala)-diphospho- undecaprenol  (cytosol)
   Genes: MVOL_RS05160
   KEGG R05629

4. UDP-N-acetylmuramoyl-L-alanyl-gamma-D-glutamyl-meso-2,6-diaminopimeloyl-D-alanyl-D-alanine:undecaprenyl-phosphate phospho-N-acetylmuramoyl-pentapeptide-transferase (rxn03904_c0), EC 2.7.8.13
   Undecaprenylphosphate + UDP-N-acetylmuramoyl-L-alanyl-D-glutamyl-6-carboxy-L-lysyl-D-alanyl- D-alanine <=> UMP + Undecaprenyl-diphospho-N-acetylmuramoyl-L-alanyl-D-glutamyl-meso-2-6-diaminopimeloyl-D-alanyl-D-alanine  (cytosol)
   Genes: MVOL_RS05160
   KEGG R05630

5. UDP-N-acetyl-D-glucosamine:undecaprenyl-diphospho-N-acetylmuramoyl-L-alanyl-gamma-D-glutamyl-meso-2,6-diaminopimeloyl-D-alanyl-D-alanine 4-beta-N-acetylglucosaminlytransferase (rxn03408_c0), EC 2.4.1.227
   UDP-N-acetylglucosamine + Undecaprenyl-diphospho-N-acetylmuramoyl-L-alanyl-D-glutamyl-meso-2-6-diaminopimeloyl-D-alanyl-D-alanine => UDP + Undecaprenyl-diphospho-N-acetylmuramoyl--N-acetylglucosamine-L-ala-D-glu-meso-2-6-diaminopimeloyl-D-ala-D-ala  (cytosol)
   KEGG R05032

6. Undecaprenyl-diphospho-N-acetylmuramoyl-(N-acetylglucosamine)- (rxn03409_c0), EC 6.3.1.2
   ATP + NH3 + Undecaprenyl-diphospho-N-acetylmuramoyl--N-acetylglucosamine-L-ala-D-glu-meso-2-6-diaminopimeloyl-D-ala-D-ala => ADP + Phosphate + H+ + Undecaprenyl-diphospho-N-acetylmuramoyl-(N-acetylglucosamine)-L-alanyl-D-glutaminyl-meso-2,6-diaminopimeloyl-D-alanyl-D-alanine  (cytosol)
   Genes: MVOL_RS04125

Genes: MVOL_RS05160, MVOL_RS04125, MVOL_RS00800